Na+-translocating Fd:NADH oxidoreductase in Oxalobacter formigenes HC-1

Genome GCF_002127965.1 (Betaproteobacteria); 3 of 6 orthologous groups present.

- RnfB, Na+-translocating ferredoxin:NAD+ oxidoreductase RNF, RnfB subunit (COG2878; EC 7.2.1.2): BRW83_RS10235 (WP_005879571.1, 220 aa)
- RnfC, Na+-translocating ferredoxin:NAD+ oxidoreductase  RNF, RnfC subunit (COG4656; EC 7.2.1.2): BRW83_RS08870 (WP_005879994.1, 426 aa)
- RnfD, Na+-translocating ferredoxin:NAD+ oxidoreductase  RNF, RnfD subunit (COG4658; EC 7.2.1.2): BRW83_RS08865 (WP_050757694.1, 358 aa)
Not found in this genome: RnfA (COG4657), RnfE (COG4660), RnfG (COG4659)
